CTP biosynthesis via de novo pathway in Haloferax litoreum

Class: Pyrimidine metabolism. Proteins placed by automatic annotation (unreviewed entries).

Sub-pathway: UDP from UMP (UMPK route)
Step 1 of 1: UMP kinase (EC 2.7.4.22). Genes: pyrH (GJR96_06345, A0A6A8GEP8)
  UMP + ATP = UDP + ADP [RHEA:24400]

Sub-pathway: CTP from UDP
Step 2 of 2: CTP synthase (glutamine hydrolyzing) (EC 6.3.4.2). Genes: pyrG (GJR96_09985, A0A6A8GGJ0)
  UTP + L-glutamine + ATP + H2O = CTP + L-glutamate + ADP + phosphate + 2 H(+) [RHEA:26426]
  L-glutamine + H2O = L-glutamate + NH4(+) [RHEA:15889]
  UTP + NH4(+) + ATP = CTP + ADP + phosphate + 2 H(+) [RHEA:16597]
